EMBL GEMs Desulfovibrio desulfuricans ND132: Cysteine Metabolism
Organism: Desulfovibrio desulfuricans ND132
8 reactions and 13 genes.
The model file names no subsystems; reactions are grouped by the subsystem or pathway that their identifiers have in BiGG, VMH, KEGG or MetaCyc, so a group may be only a fragment of its pathway.

1. Sulfate adenyltransferase, EC 2.7.7.4
   ATP + GTP + H2O + Sulfate → Adenosine 5'-phosphosulfate + GDP + Phosphate + Diphosphate  (cytosol)
   Genes: WP_014324013.1

2. Adenylyl-sulfate kinase, EC 2.7.1.25
   Adenosine 5'-phosphosulfate + ATP → ADP + H+ + 3'-Phosphoadenylyl sulfate  (cytosol)
   Genes: WP_014321257.1 or WP_014321844.1

3. Phosphoadenylyl-sulfate reductase (thioredoxin), EC 1.8.4.8
   3'-Phosphoadenylyl sulfate + Reduced thioredoxin → 2 H+ + Adenosine 3',5'-bisphosphate + Sulfite + Oxidized thioredoxin  (cytosol)
   Genes: WP_014320909.1 or WP_014323618.1

4. 3',5'-bisphosphate nucleotidase, EC 3.1.3.7
   H2O + Adenosine 3',5'-bisphosphate → AMP + Phosphate  (cytosol)
   Genes: WP_014320995.1

5. Serine O-acetyltransferase, EC 2.3.1.30
   Acetyl-CoA + L-Serine ⇌ O-Acetyl-L-serine + CoA  (cytosol)
   Genes: WP_014321035.1

6. Cysteine synthase, EC 2.5.1.65
   O-Acetyl-L-serine + Hydrogen sulfide → Acetate + L-Cysteine + H+  (cytosol)
   Genes: WP_014320985.1 or WP_014321036.1 or WP_014321988.1 or WP_014323914.1

7. Cysteine transaminase, EC 2.6.1.3
   2-Oxoglutarate + L-Cysteine ⇌ L-Glutamate + Mercaptopyruvate  (cytosol)
   Genes: WP_014321105.1

8. O-acetyl-L-serine sulfhydrylase, EC 2.5.1.47
   O-Acetyl-L-serine + Thiosulfate → Acetate + S-Sulfo-L-cysteine  (cytosol)
   Genes: WP_014321730.1

Genes: WP_014321257.1, WP_014321844.1, WP_014320995.1, WP_014320985.1, WP_014321036.1, WP_014321988.1, WP_014323914.1, WP_014321105.1, WP_014320909.1, WP_014323618.1, WP_014324013.1, WP_014321035.1, WP_014321730.1